A KEGG organism pathway
Organism: Ferriphaselus amnicola (Prokaryotes > Bacteria > Betaproteobacteria > Ferriphaselus)
Genes are placed on KEGG's reference pathway by orthology. The organism may not use every step.
Only part of this genome's gene assignments is listed here.

Reaction sequence 1:
1) 2-Oxoglutarate + Enzyme N6-(lipoyl)lysine => [Dihydrolipoyllysine-residue succinyltransferase] S-succinyldihydrolipoyllysine. 2-Oxoglutarate + Thiamin diphosphate <=> 3-Carboxy-1-hydroxypropyl-ThPP + CO2 (R00621, EC 1.2.4.2). Catalysed by 2-oxoglutarate dehydrogenase E1 component: OYT1_ch0713. Then: 3-Carboxy-1-hydroxypropyl-ThPP + Enzyme N6-(lipoyl)lysine <=> [Dihydrolipoyllysine-residue succinyltransferase] S-succinyldihydrolipoyllysine + Thiamin diphosphate (R03316, EC 1.2.4.2). Catalysed by 2-oxoglutarate dehydrogenase E1 component: OYT1_ch0713. Alternatively: 2-Oxoglutarate + Enzyme N6-(lipoyl)lysine <=> [Dihydrolipoyllysine-residue succinyltransferase] S-succinyldihydrolipoyllysine + CO2 (R01700, EC 1.2.4.2). Catalysed by 2-oxoglutarate dehydrogenase E1 component: OYT1_ch0713.
2) [Dihydrolipoyllysine-residue succinyltransferase] S-succinyldihydrolipoyllysine <=> Succinyl-CoA + Enzyme N6-(dihydrolipoyl)lysine. Succinyl-CoA + Enzyme N6-(dihydrolipoyl)lysine <=> CoA + [Dihydrolipoyllysine-residue succinyltransferase] S-succinyldihydrolipoyllysine (R02570, EC 2.3.1.61). Catalysed by 2-oxoglutarate dehydrogenase E2 component (dihydrolipoamide succinyltransferase): OYT1_ch0714.
3) Enzyme N6-(dihydrolipoyl)lysine <=> Enzyme N6-(lipoyl)lysine. Enzyme N6-(dihydrolipoyl)lysine + NAD+ <=> Enzyme N6-(lipoyl)lysine + NADH + H+ (R07618, EC 1.8.1.4). Catalysed by dihydrolipoyl dehydrogenase: OYT1_ch2426.
4) Succinyl-CoA <=> Succinate. ATP + Succinate + CoA <=> ADP + Orthophosphate + Succinyl-CoA (R00405, EC 6.2.1.5). Catalysed by succinyl-CoA synthetase alpha subunit: OYT1_ch0833; succinyl-CoA synthetase beta subunit: OYT1_ch0832.
5) Succinate <=> Fumarate. Quinone + Succinate <=> Hydroquinone + Fumarate (R02164, EC 1.3.5.1). Catalysed by succinate dehydrogenase flavoprotein subunit: OYT1_ch2014; succinate dehydrogenase iron-sulfur subunit: OYT1_ch0710; succinate dehydrogenase cytochrome b subunit: OYT1_ch2016; succinate dehydrogenase membrane anchor subunit: OYT1_ch2015.
6) Fumarate <=> (S)-Malate. (S)-Malate <=> Fumarate + H2O (R01082, EC 4.2.1.2). Catalysed by fumarate hydratase, class I: OYT1_ch0949.
7) (S)-Malate => Oxaloacetate. (S)-Malate + NAD+ <=> Oxaloacetate + NADH + H+ (R00342, EC 1.1.1.37). Catalysed by malate dehydrogenase: OYT1_ch1035. Alternatively: (S)-Malate + Quinone <=> Oxaloacetate + Hydroquinone (R00361, EC 1.1.5.4). Catalysed by malate dehydrogenase (quinone): OYT1_ch2137.

Reaction sequence 2:
1) Pyruvate + Thiamin diphosphate => 2-(alpha-Hydroxyethyl)thiamine diphosphate. Pyruvate + Thiamin diphosphate <=> 2-(alpha-Hydroxyethyl)thiamine diphosphate + CO2 (R00014, EC 1.2.4.1). Catalysed by pyruvate dehydrogenase E1 component: OYT1_ch2507.
2) 2-(alpha-Hydroxyethyl)thiamine diphosphate + Enzyme N6-(lipoyl)lysine <=> [Dihydrolipoyllysine-residue acetyltransferase] S-acetyldihydrolipoyllysine + Thiamin diphosphate (R03270, EC 1.2.4.1). Catalysed by pyruvate dehydrogenase E1 component: OYT1_ch2507.
3) [Dihydrolipoyllysine-residue acetyltransferase] S-acetyldihydrolipoyllysine <=> Acetyl-CoA + Enzyme N6-(dihydrolipoyl)lysine. Acetyl-CoA + Enzyme N6-(dihydrolipoyl)lysine <=> CoA + [Dihydrolipoyllysine-residue acetyltransferase] S-acetyldihydrolipoyllysine (R02569, EC 2.3.1.12). Catalysed by pyruvate dehydrogenase E2 component (dihydrolipoyllysine-residue acetyltransferase): OYT1_ch2506.
- Alternative to steps 1-3: Pyruvate => Acetyl-CoA. Pyruvate + CoA + NAD+ <=> Acetyl-CoA + CO2 + NADH + H+ (R00209, EC 1.2.1.104). Catalysed by pyruvate dehydrogenase E1 component: OYT1_ch2507; dihydrolipoyl dehydrogenase: OYT1_ch2426; pyruvate dehydrogenase E2 component (dihydrolipoyllysine-residue acetyltransferase): OYT1_ch2506.
4) Enzyme N6-(dihydrolipoyl)lysine <=> Enzyme N6-(lipoyl)lysine. Reaction R07618 (OYT1_ch2426), as in step 3 of reaction sequence 1.

Reaction sequence 3 (genes listed for only part of it):
1) Oxaloacetate + Acetyl-CoA <=> Citrate. Citrate + CoA <=> Acetyl-CoA + H2O + Oxaloacetate (R00351, EC 2.3.3.1). Catalysed by citrate synthase: OYT1_ch0712.
2) Citrate <=> Isocitrate. Citrate <=> cis-Aconitate + H2O (R01325, EC 4.2.1.3). Catalysed by aconitate hydratase A / 2-methylisocitrate dehydratase: OYT1_ch1413. Then: Isocitrate <=> cis-Aconitate + H2O (R01900, EC 4.2.1.3). Catalysed by aconitate hydratase A / 2-methylisocitrate dehydratase: OYT1_ch1413. Alternatively: Citrate <=> Isocitrate (R01324, EC 4.2.1.3). Catalysed by aconitate hydratase A / 2-methylisocitrate dehydratase: OYT1_ch1413.
3) Isocitrate => 2-Oxoglutarate. Reaction R01899 then R00268 or R00267 or R00709.

This pathway is Citrate cycle (TCA cycle) - Ferriphaselus amnicola.
KEGG pathway fam00020
Class: Metabolism > Carbohydrate metabolism

Modules complete in this genome:
- Citrate cycle, first carbon oxidation, oxaloacetate => 2-oxoglutarate (M00010)
- Citrate cycle, second carbon oxidation, 2-oxoglutarate => oxaloacetate (M00011)
- Pyruvate oxidation, pyruvate => acetyl-CoA (M00307)
